MapMan bin: DNA damage response > DNA-protein crosslink (DPC) repair
Species: Oropetium thomaeum
Database: MapMan bin assignment (PLAZA 5.0)
Identifier: 14.10
Parent bin: DNA damage response
Child terms with annotated genes: DNA damage response > DNA-protein crosslink (DPC) repair > tyrosyl-DNA phosphodiesterase (TDP1) (1); DNA damage response > DNA-protein crosslink (DPC) repair > protein component peptidase (WSS1a) (1)

DNA damage response > DNA-protein crosslink (DPC) repair > tyrosyl-DNA phosphodiesterase (TDP1) (1):
Ot_Chr7_g13521

DNA damage response > DNA-protein crosslink (DPC) repair > protein component peptidase (WSS1a) (1):
Ot_Chr2_g17271
